Organism: Imshaugia aleurites. Proteins placed by automatic annotation (unreviewed entries).

Sub-pathway: lanosterol from farnesyl diphosphate
Step 1 of 3: squalene synthase (EC 2.5.1.21). Genes: ERG9 (IMSHALPRED_000518, A0A8H3G723)
  2 (2E,6E)-farnesyl diphosphate + NADPH + H(+) = squalene + 2 diphosphate + NADP(+) [RHEA:32295]
  2 (2E,6E)-farnesyl diphosphate + NADH + H(+) = squalene + 2 diphosphate + NAD(+) [RHEA:32299]
Step 2 of 3: squalene monooxygenase (EC 1.14.14.17). Genes: ERG1 (IMSHALPRED_008602, A0A8H3G196), IMSHALPRED_011071 (A0A8H3G653)
  squalene + reduced [NADPH--hemoprotein reductase] + O2 = (S)-2,3-epoxysqualene + oxidized [NADPH--hemoprotein reductase] + H2O + H(+) [RHEA:25282]

Pathway: lanosterol biosynthesis (terpene metabolism) in Imshaugia aleurites.
